# Endocrine and other factor-regulated calcium reabsorption - Panthera tigris altaica (Amur tiger)
KEGG pathway ptg04961
Organism: Panthera tigris altaica (Amur tiger) (Eukaryotes > Animals > Mammals > Carnivora)
Projected from a reference pathway through KEGG orthologs, so not all of it need apply to this organism.
Class: Organismal Systems > Excretory system

Calcium (Ca2+) is essential for numerous physiological functions including intracellular signalling processes, neuronal excitability, muscle contraction and bone formation. Therefore, its homeostasis is finely maintained through the coordination of intestinal absorption, renal reabsorption, and bone resorption. In kidney, the late part of the distal convoluted tubule (DCT) and the connecting tubule (CNT) are the site of active Ca2+ transport and precisely regulate Ca2+ reabsorption. Following Ca2+ entry through TRPV5, Ca2+ bound to calbindin-D28K diffuses to the basolateral side, where it is extruded into the blood compartment through NCX1 and to a lesser extent PMCA1b. In the urinary compartment, both klotho and tissue kallikrein (TK) increase the apical abundance of TRPV5. In the blood compartment, PTH, 1,25(OH)2D3 and estrogen increase the transcription and protein expression of the luminal Ca2+ channels, calbindins, and the extrusion systems.

Interactions and regulation (reference wiring, genes placed by orthology)
  PTH activates PTH1R.
  PTH1R activates GNAS.
  GNAS activates ADCY6/ADCY9.
  ADCY6/ADCY9 activates 3',5'-Cyclic AMP.
  3',5'-Cyclic AMP activates PRKACA/PRKACB.
  PRKACA/PRKACB activates TRPV5 by phosphorylation.
  Calcitriol binds VDR.
  VDR induces expression of TRPV5, CALB1 and SLC8A2/SLC8A1/SLC8A3.
  Estradiol-17beta binds ESR1.
  ESR1 induces expression of TRPV5, CALB1, ATP2B2 group (ATP2B2, ATP2B3, ATP2B1, ATP2B4) and SLC8A2/SLC8A1/SLC8A3.
  RAB11A binds TRPV5.
  TRPV5 binds RAB11A.
  KL activates ATP1A1 group (ATP1A1, ATP1A3, ATP1B1, ATP1B2, ATP1B4, ATP1B3, FXYD2, 102954810 [ATP1A], 102955398 [ATP1A]).
  ATP1A1 group indirectly activates SLC8A2/SLC8A1/SLC8A3.
  KLK1/102963589 [KLK1_2] activates BDKRB2.
  BDKRB2 activates GNAQ.
  GNAQ activates PLCB2 group (PLCB2, PLCB3, PLCB4, PLCB1).
  PLCB2 group activates Diacylglycerol.
  Diacylglycerol activates PRKCA/PRKCB/PRKCG.
  PRKCA/PRKCB/PRKCG activates TRPV5 by phosphorylation.
  KL activates TRPV5.
  Calcium cation binds CALB1.
  Calcium cation dissociates from CALB1.

Genes
  PTH (102963564): parathyroid hormone [K05261]
  PTH1R (102955050): parathyroid hormone 1 receptor [K04585]
  GNAS (102964541): GNAS complex locus [K04632]
  ADCY6 (102949044): adenylate cyclase 6 [K08046; EC 4.6.1.1]
  ADCY9 (102969003): adenylate cyclase 9 [K08049; EC 4.6.1.1]
  PRKACA (102948983): protein kinase cAMP-activated catalytic subunit alpha [K04345; EC 2.7.11.11]
  PRKACB (102972158): protein kinase cAMP-activated catalytic subunit beta [K04345; EC 2.7.11.11]
  VDR (102967814): vitamin D (1,25- dihydroxyvitamin D3) receptor [K08539]
  ESR1 (102969728): estrogen receptor 1 [K08550]
  TRPV5 (102972020): transient receptor potential cation channel subfamily V member 5 [K04974]
  KL (102965953): klotho [K14756; EC 3.2.1.31]
  DNM1 (102954615): dynamin 1 [K01528; EC 3.6.5.5]
  DNM3 (102959946): dynamin 3 [K01528; EC 3.6.5.5]
  DNM2 (102965772): dynamin 2 [K23484; EC 3.6.5.5]
  AP2A1 (102969514): adaptor related protein complex 2 alpha 1 subunit [K11824]
  AP2A2 (102955855): adaptor related protein complex 2 alpha 2 subunit [K11824]
  AP2B1 (102961642): adaptor related protein complex 2 beta 1 subunit [K11825]
  AP2M1 (102972282): adaptor related protein complex 2 mu 1 subunit [K11826]
  AP2S1 (102954323): adaptor related protein complex 2 sigma 1 subunit [K11827]
  CLTA (102956147): clathrin light chain A [K04644]
  CLTB (102962541): clathrin light chain B [K04645]
  CLTC (102958837): clathrin heavy chain [K04646]
  CLTCL1 (102966480): clathrin heavy chain like 1 [K04646]
  RAB11A (102968674): RAB11A, member RAS oncogene family [K07904]
  CALB1 (102957593): calbindin 1 [K14757]
  ATP1A1 (102971148): ATPase Na+/K+ transporting subunit alpha 1 [K01539; EC 7.2.2.13]
  102954810: sodium/potassium-transporting ATPase subunit alpha-2-like [K01539; EC 7.2.2.13]
  102955398: sodium/potassium-transporting ATPase subunit alpha-4-like [K01539; EC 7.2.2.13]
  ATP1A3 (102955336): ATPase Na+/K+ transporting subunit alpha 3 [K01539; EC 7.2.2.13]
  ATP1B1 (102950345): ATPase Na+/K+ transporting subunit beta 1 [K01540]
  ATP1B2 (102972397): ATPase Na+/K+ transporting subunit beta 2 [K01540]
  ATP1B4 (102966509): ATPase Na+/K+ transporting family member beta 4 [K01540]
  ATP1B3 (102951098): ATPase Na+/K+ transporting subunit beta 3 [K01540]
  FXYD2 (102948994): FXYD domain containing ion transport regulator 2 [K01538]
  SLC8A2 (102956604): solute carrier family 8 member A2 [K05849]
  SLC8A1 (102967786): solute carrier family 8 member A1 [K05849]
  SLC8A3 (102951544): solute carrier family 8 member A3 [K05849]
  ATP2B2 (102962589): ATPase plasma membrane Ca2+ transporting 2 [K05850; EC 7.2.2.10]
  ATP2B3 (102965264): ATPase plasma membrane Ca2+ transporting 3 [K05850; EC 7.2.2.10]
  ATP2B1 (102950685): ATPase plasma membrane Ca2+ transporting 1 [K05850; EC 7.2.2.10]
  ATP2B4 (102958377): ATPase plasma membrane Ca2+ transporting 4 [K05850; EC 7.2.2.10]
  102963589: kallikrein-1-like [K01325; EC 3.4.21.35]
  KLK1 (102963319): kallikrein 1 [K01325; EC 3.4.21.35]
  BDKRB2 (102961054): bradykinin receptor B2 [K03916]
  GNAQ (102954227): G protein subunit alpha q [K04634]
  PLCB2 (102959485): phospholipase C beta 2 [K05858; EC 3.1.4.11]
  PLCB3 (102961437): phospholipase C beta 3 [K05858; EC 3.1.4.11]
  PLCB4 (102960646): phospholipase C beta 4 [K05858; EC 3.1.4.11]
  PLCB1 (102961121): phospholipase C beta 1 [K05858; EC 3.1.4.11]
  PRKCA (102968590): protein kinase C alpha [K02677; EC 2.7.11.13]
  PRKCB (102952814): protein kinase C beta [K19662; EC 2.7.11.13]
  PRKCG (102956490): protein kinase C gamma [K19663; EC 2.7.11.13]

Compounds on the reference map, across all species
Calcium cation; Diacylglycerol; Potassium cation; 3',5'-Cyclic AMP; Estradiol-17beta; D-myo-Inositol 1,4,5-trisphosphate; Sodium cation; Calcitriol

Related pathways
  Endocytosis; Tight junction
